Organism: Saccharothrix syringae. Proteins placed by automatic annotation (unreviewed entries).

Other members. Genes: EKG83_36070 (A0A5Q0H7E9)

Pathway: mycobactin biosynthesis (siderophore biosynthesis) in Saccharothrix syringae.
